Organism: Setaria italica. Proteins placed by automatic annotation (unreviewed entries).

Sub-pathway: UDP-alpha-D-xylose from UDP-alpha-D-glucuronate
Step 1 of 1: UDP-glucuronate decarboxylase (EC 4.1.1.35). Genes: LOC101771995 (K3Z7H0), LOC101766918 (K4AC25)
  UDP-alpha-D-glucuronate + H(+) = UDP-alpha-D-xylose + CO2 [RHEA:23916]

Not placed at a step:
Other members. Genes: LOC101776904 (K3XI07), LOC101781912 (K3XIG6), LOC101771995 (K3Z672), SETIT_029263mg (K3ZRN3), SETIT_035835mg (K4AAC8), SETIT_039203mg (K4AJY0)

Pathway: UDP-alpha-D-xylose biosynthesis (nucleotide-sugar biosynthesis) in Setaria italica.
